One subsystem of Lactobacillus sp. Marseille-P3519 strain Marseille-P3519 (Tjmoutinho/Lactobacillus), a genome-scale metabolic model of Lactobacillus sp.: 51 reactions and 39 genes.
The model file names no subsystems; reactions are grouped by the subsystem or pathway that their identifiers have in BiGG, VMH, KEGG or MetaCyc, so a group may be only a fragment of its pathway.

1. ATP:CMP phosphotransferase, EC 2.7.4.14, 2.7.4.25
   ATP + CMP + H+ <=> ADP + CDP  (cytosol)
   Genes: 1926284_._3_._peg_._1155

2. 2'-Deoxycytidine diphosphate:oxidized-thioredoxin 2'-oxidoreductase, EC 1.17.4.1
   CDP + trdrd => H2O + dCDP + trdox  (cytosol)
   Genes: 1926284_._3_._peg_._229 and 1926284_._3_._peg_._633 and 1926284_._3_._peg_._634

3. ATP:dCDP phosphotransferase, EC 2.7.4.6
   ATP + dCDP <=> ADP + dCTP  (cytosol)
   Genes: 1926284_._3_._peg_._1761

4. ATP:dCMP phosphotransferase, EC 2.7.4.14, 2.7.4.25
   ATP + H+ + dCMP <=> ADP + dCDP  (cytosol)
   Genes: 1926284_._3_._peg_._1155

5. NADPH:oxidized-thioredoxin oxidoreductase, EC 1.6.4.5, 1.8.1.9
   NADPH + H+ + trdox <=> NADP + trdrd  (cytosol)
   Genes: 1926284_._3_._peg_._110 or 1926284_._3_._peg_._546 or 1926284_._3_._peg_._690

6. 2'-Deoxyuridine 5'-triphosphate:oxydized-thioredoxin 2'-oxidoreductase, EC 1.17.4.2
   CTP + trdrd => H2O + dCTP + trdox  (cytosol)
   Genes: 1926284_._3_._peg_._1428

7. 2'-Deoxyuridine 5'-triphosphate:oxydized-thioredoxin 2'-oxidoreductase, EC 1.17.4.2
   UTP + trdrd => H2O + dUTP + trdox  (cytosol)
   Genes: 1926284_._3_._peg_._1428

8. ATP:dUDP phosphotransferase, EC 2.7.4.6
   ATP + dUDP <=> ADP + dUTP  (cytosol)
   Genes: 1926284_._3_._peg_._1761

9. dUTP nucleotidohydrolase, EC 3.6.1.19, 3.6.1.23
   H2O + dUTP => PPi + 2 H+ + dUMP  (cytosol)
   Genes: 1926284_._3_._peg_._598

10. ATP:deoxyuridine 5'-phosphotransferase, EC 2.7.1.21
   ATP + Deoxyuridine <=> ADP + H+ + dUMP  (cytosol)
   Genes: 1926284_._3_._peg_._773

11. ATP:dUMP phosphotransferase, EC 2.7.4.4, 2.7.4.9
   ATP + H+ + dUMP <=> ADP + dUDP  (cytosol)
   Genes: 1926284_._3_._peg_._1229 or 1926284_._3_._peg_._63

12. 2'-Deoxyuridine 5'-monophosphate phosphohydrolase, EC 3.1.3.5
   H2O + dUMP => Phosphate + Deoxyuridine  (cytosol)
   Genes: 1926284_._3_._peg_._1093

13. deoxyuridine:orthophosphate 2-deoxy-D-ribosyltransferase, EC 2.4.2.1, 2.4.2.23, 2.4.2.3
   Phosphate + Deoxyuridine <=> Uracil + deoxyribose-1-phosphate  (cytosol)
   Genes: 1926284_._3_._peg_._496 or 1926284_._3_._peg_._495

14. 5,6-Dihydrouracil:NAD+ oxidoreductase, EC 1.3.1.1
   NAD + Hydrouracil <=> NADH + H+ + Uracil  (cytosol)
   Genes: 1926284_._3_._peg_._1688

15. uracil hydro-lyase (adding D-ribose 5-phosphate;pseudouridine-5'-phosphate-forming), EC 3.2.-.-, 4.2.1.70
   Uracil + ribose-5-phosphate => H2O + Pseudouridine 5'-phosphate  (cytosol)
   Genes: 1926284_._3_._peg_._1046 and 1926284_._3_._peg_._1160

16. UMP:diphosphate phospho-alpha-D-ribosyltransferase, EC 2.4.2.9
   Uracil + PRPP => PPi + H+ + UMP  (cytosol)
   Genes: 1926284_._3_._peg_._443 and 1926284_._3_._peg_._778

17. Uridine 5'-monophosphate phosphohydrolase, EC 3.1.3.5
   H2O + UMP => Phosphate + Uridine  (cytosol)
   Genes: 1926284_._3_._peg_._1093

18. Uridine:phosphate alpha-D-ribosyltransferase, EC 2.4.2.2, 2.4.2.3
   Phosphate + Uridine <=> Uracil + Ribose 1-phosphate  (cytosol)
   Genes: 1926284_._3_._peg_._495

19. Cytidine:orthophosphate alpha-D-ribosyltransferase, EC 2.4.2.2
   Phosphate + Cytidine <=> Cytosine + Ribose 1-phosphate  (cytosol)
   Genes: 1926284_._3_._peg_._495

20. Cytosine aminohydrolase, EC 3.5.4.1
   H2O + H+ + Cytosine => NH3 + Uracil  (cytosol)
   Genes: 1926284_._3_._peg_._1710

21. GTP:uridine 5'-phosphotransferase, EC 2.7.1.48
   GTP + Uridine <=> GDP + H+ + UMP  (cytosol)
   Genes: 1926284_._3_._peg_._1516

22. ATP:UMP phosphotransferase, EC 2.7.4.14, 2.7.4.22, 2.7.4.4
   ATP + H+ + UMP <=> ADP + UDP  (cytosol)
   Genes: 1926284_._3_._peg_._1984 or (1926284_._3_._peg_._1229 or 1926284_._3_._peg_._63)

23. ATP:uridine 5'-phosphotransferase, EC 2.7.1.48
   ATP + Uridine <=> ADP + H+ + UMP  (cytosol)
   Genes: 1926284_._3_._peg_._1516

24. ITP:uridine 5'-phosphotransferase, EC 2.7.1.48
   ITP + Uridine <=> H+ + IDP + UMP  (cytosol)
   Genes: 1926284_._3_._peg_._1516

25. ITP:cytidine 5'-phosphotransferase, EC 2.7.1.48
   ITP + Cytidine <=> CMP + H+ + IDP  (cytosol)
   Genes: 1926284_._3_._peg_._1155

26. 5,10-Methylenetetrahydrofolate:dUMP C-methyltransferase, EC 2.1.1.45
   5-10-Methylenetetrahydrofolate + dUMP => dTMP + Dihydrofolate  (cytosol)
   Genes: 1926284_._3_._peg_._1147

27. Thymidylate 5'-phosphohydrolase, EC 3.1.3.35, 3.1.3.5
   H2O + dTMP => Phosphate + Thymidine  (cytosol)
   Genes: 1926284_._3_._peg_._1093

28. ATP:thymidine 5'-phosphotransferase, EC 2.7.1.21
   ATP + Thymidine <=> ADP + H+ + dTMP  (cytosol)
   Genes: 1926284_._3_._peg_._773

29. ATP:dTMP phosphotransferase, EC 2.7.4.12, 2.7.4.13, 2.7.4.9
   ATP + H+ + dTMP <=> ADP + dTDP  (cytosol)
   Genes: 1926284_._3_._peg_._641

30. ATP:dTDP phosphotransferase, EC 2.7.4.6
   ATP + dTDP <=> ADP + TTP  (cytosol)
   Genes: 1926284_._3_._peg_._1761

31. 2'-Deoxyuridine 5'-diphosphate:oxidized-thioredoxin 2'-oxidoreductase, EC 1.17.4.1
   UDP + trdrd => H2O + dUDP + trdox  (cytosol)
   Genes: 1926284_._3_._peg_._229 and 1926284_._3_._peg_._633 and 1926284_._3_._peg_._634

32. ATP:CDP phosphotransferase, EC 2.7.4.6
   ATP + CDP <=> ADP + CTP  (cytosol)
   Genes: 1926284_._3_._peg_._1761

33. UTP:ammonia ligase(ADP-forming), EC 6.3.4.2
   ATP + NH3 + UTP <=> ADP + Phosphate + CTP + 2 H+  (cytosol)
   Genes: 1926284_._3_._peg_._1733 or 1926284_._3_._peg_._1183

34. 2'-Deoxycytidine 5'-monophosphate phosphohydrolase, EC 3.1.3.-, 3.1.3.5
   H2O + dCMP => Phosphate + Deoxycytidine  (cytosol)
   Genes: 1926284_._3_._peg_._1093

35. Deoxycytidine aminohydrolase, EC 3.5.4.14, 3.5.4.5
   H2O + H+ + Deoxycytidine => NH3 + Deoxyuridine  (cytosol)
   Genes: 1926284_._3_._peg_._1551

36. dCMP aminohydrolase, EC 3.5.4.12
   H2O + H+ + dCMP => NH3 + dUMP  (cytosol)
   Genes: 1926284_._3_._peg_._1355

37. (S)-Dihydroorotate amidohydrolase, EC 3.5.2.3
   H2O + S-Dihydroorotate <=> H+ + N-Carbamoyl-L-aspartate  (cytosol)
   Genes: 1926284_._3_._peg_._507

38. Cytidine-5'-monophosphate phosphohydrolase, EC 3.1.3.5, 3.1.3.91
   H2O + CMP => Phosphate + Cytidine  (cytosol)
   Genes: 1926284_._3_._peg_._1093

39. GTP:cytidine 5'-phosphotransferase, EC 2.7.1.-, 2.7.1.48
   GTP + Cytidine <=> GDP + CMP + H+  (cytosol)
   Genes: 1926284_._3_._peg_._1516

40. ATP:cytidine 5'-phosphotransferase, EC 2.7.1.-, 2.7.1.213, 2.7.1.48
   ATP + Cytidine <=> ADP + CMP + H+  (cytosol)
   Genes: 1926284_._3_._peg_._1516

41. UTP:cytidine 5'-phosphotransferase, EC 2.7.1.48
   UTP + Cytidine <=> UDP + CMP + H+  (cytosol)
   Genes: 1926284_._3_._peg_._1516

42. Cytidine aminohydrolase, EC 3.5.4.5
   H2O + H+ + Cytidine => NH3 + Uridine  (cytosol)
   Genes: 1926284_._3_._peg_._1551

43. 5-Methylcytosine aminohydrolase, EC 3.5.4.1
   H2O + H+ + 5-Methylcytosine => NH3 + Thymine  (cytosol)
   Genes: 1926284_._3_._peg_._1710

44. 5,6-Dihydrothymine:NAD+ oxidoreductase, EC 1.3.1.1
   NAD + Dihydrothymine <=> NADH + H+ + Thymine  (cytosol)
   Genes: 1926284_._3_._peg_._1688

45. hydrogen-carbonate:L-glutamine amido-ligase (ADP-forming, carbamate-phosphorylating), EC 6.3.5.5
   H2O + 2 ATP + L-Glutamine + H2CO3 => 2 ADP + Phosphate + L-Glutamate + 2 H+ + Carbamoylphosphate  (cytosol)
   Genes: (1926284_._3_._peg_._1044 or 1926284_._3_._peg_._459) and (1926284_._3_._peg_._1045 or 1926284_._3_._peg_._460)

46. Carbamoyl-phosphate:L-aspartate carbamoyltransferase, EC 2.1.3.2
   L-Aspartate + Carbamoylphosphate => Phosphate + H+ + N-Carbamoyl-L-aspartate  (cytosol)
   Genes: 1926284_._3_._peg_._506

47. ATP:UDP phosphotransferase, EC 2.7.4.6
   ATP + UDP <=> ADP + UTP  (cytosol)
   Genes: 1926284_._3_._peg_._1761

48. UTP:L-glutamine amido-ligase (ADP-forming), EC 6.3.4.2
   H2O + ATP + L-Glutamine + UTP => ADP + Phosphate + L-Glutamate + CTP + 2 H+  (cytosol)
   Genes: 1926284_._3_._peg_._1733 or 1926284_._3_._peg_._1183

49. (S)-dihydroorotate:NAD+ oxidoreductase, EC 1.3.1.14, 1.3.3.2
   NAD + S-Dihydroorotate => NADH + H+ + Orotate  (cytosol)

50. Orotidine-5'-phosphate:diphosphate phospho-alpha-D-ribosyl-transferase, EC 2.4.2.10
   PRPP + Orotate => PPi + H+ + Orotidylic acid  (cytosol)
   Genes: 1926284_._3_._peg_._510 or 1926284_._3_._peg_._524

51. orotidine-5'-phosphate carboxy-lyase (UMP-forming), EC 4.1.1.23
   H+ + Orotidylic acid => CO2 + UMP  (cytosol)
   Genes: 1926284_._3_._peg_._509

Genes: 1926284_._3_._peg_._1155, 1926284_._3_._peg_._1761, 1926284_._3_._peg_._1093, 1926284_._3_._peg_._1428, 1926284_._3_._peg_._509, 1926284_._3_._peg_._1710, 1926284_._3_._peg_._1355, 1926284_._3_._peg_._510, 1926284_._3_._peg_._524, 1926284_._3_._peg_._507, 1926284_._3_._peg_._1516, 1926284_._3_._peg_._773, 1926284_._3_._peg_._1688, 1926284_._3_._peg_._1046, 1926284_._3_._peg_._1160, 1926284_._3_._peg_._443, 1926284_._3_._peg_._778, 1926284_._3_._peg_._1733, 1926284_._3_._peg_._1183, 1926284_._3_._peg_._506, 1926284_._3_._peg_._1044, 1926284_._3_._peg_._459, 1926284_._3_._peg_._1045, 1926284_._3_._peg_._460, 1926284_._3_._peg_._495, 1926284_._3_._peg_._1229, 1926284_._3_._peg_._63, 1926284_._3_._peg_._1551, 1926284_._3_._peg_._229, 1926284_._3_._peg_._633, 1926284_._3_._peg_._634, 1926284_._3_._peg_._1984, 1926284_._3_._peg_._496, 1926284_._3_._peg_._598, 1926284_._3_._peg_._641, 1926284_._3_._peg_._110, 1926284_._3_._peg_._546, 1926284_._3_._peg_._690, 1926284_._3_._peg_._1147

Subsystem: Pyrimidine metabolism